Organism: Daucus carota
Source: MapMan bin assignment (PLAZA 5.0)

Genes assigned to this bin (2):
- DCAR_031479
- DCAR_026102

MapMan bin: Cell cycle organisation > mitosis and meiosis > metaphase to anaphase transition > Anaphase-Promoting Complex/Cyclosome (APC/C)-dependent ubiquitination > APC/C E3 ubiquitin protein ligase complex > arc lamp subcomplex > component APC8
Identifier: 13.3.3.1.1.2.4
Parent bin: Cell cycle organisation > mitosis and meiosis > metaphase to anaphase transition > Anaphase-Promoting Complex/Cyclosome (APC/C)-dependent ubiquitination > APC/C E3 ubiquitin protein ligase complex > arc lamp subcomplex
